Organism: Cucumis sativus
Source: MapMan bin assignment (MapMan store resource 536)

Genes assigned to this bin (1):
- csav3_6g002720

MapMan bin: Cell division > meiotic recombination > meiotic crossover > class I interference-sensitive crossover pathway > MutL-gamma endonuclease heterodimer > component MLH1
Identifier: 13.3.5.1.2.1
Parent bin: Cell division > meiotic recombination > meiotic crossover > class I interference-sensitive crossover pathway > MutL-gamma endonuclease heterodimer
